One carbon pool by folate - Sphaerochaeta pleomorpha
KEGG pathway sgp00670
Organism: Sphaerochaeta pleomorpha (Prokaryotes > Bacteria > Spirochaetota > Sphaerochaeta)
Derived from the reference map by orthology, which does not show that the pathway is active here.
Class: Metabolism > Metabolism of cofactors and vitamins

## C1-unit interconversion, prokaryotes (module M00140, partly present)
(1) Tetrahydrofolate <=> 5,10-Methylenetetrahydrofolate. 5,10-Methylenetetrahydrofolate + Glycine + H2O <=> Tetrahydrofolate + L-Serine (R00945, EC 2.1.2.1). Catalysed by glycine hydroxymethyltransferase: SpiGrapes_2729.
(2) 5,10-Methylenetetrahydrofolate <=> 5,10-Methenyltetrahydrofolate. 5,10-Methylenetetrahydrofolate + NADP+ <=> 5,10-Methenyltetrahydrofolate + NADPH (R01220, EC 1.5.1.5). Catalysed by methylenetetrahydrofolate dehydrogenase (NADP+) / methenyltetrahydrofolate cyclohydrolase: SpiGrapes_0370.
(3) 5,10-Methenyltetrahydrofolate <=> 10-Formyltetrahydrofolate. 5,10-Methenyltetrahydrofolate + H2O <=> 10-Formyltetrahydrofolate + H+ (R01655, EC 3.5.4.9). Catalysed by methylenetetrahydrofolate dehydrogenase (NADP+) / methenyltetrahydrofolate cyclohydrolase: SpiGrapes_0370.
(4) 10-Formyltetrahydrofolate <=> Tetrahydrofolate. Reaction R00943. No gene is listed for this step.

## Further reactions
  L-Methionine => S-Adenosyl-L-methionine. Orthophosphate + Diphosphate + S-Adenosyl-L-methionine <=> ATP + L-Methionine + H2O (R00177, EC 2.5.1.6). Catalysed by S-adenosylmethionine synthetase: SpiGrapes_1911, SpiGrapes_2840.
  5-Methyltetrahydrofolate <=> Tetrahydrofolate. 5-Methyltetrahydrofolate + L-Homocysteine <=> Tetrahydrofolate + L-Methionine (R00946, EC 2.1.1.13). Catalysed by 5-methyltetrahydrofolate--homocysteine methyltransferase: SpiGrapes_1886.
  Tetrahydrofolate <=> 5,10-Methylenetetrahydrofolate. [Protein]-S8-aminomethyldihydrolipoyllysine + Tetrahydrofolate <=> Dihydrolipoylprotein + 5,10-Methylenetetrahydrofolate + Ammonia (R04125, EC 2.1.2.10). Catalysed by glycine cleavage system T protein (aminomethyltransferase): SpiGrapes_2940.
  5,10-Methylenetetrahydrofolate <=> Tetrahydrofolate. 5,10-Methylenetetrahydrofolate + dUMP + NADPH + H+ <=> Tetrahydrofolate + dTMP + NADP+ (R06613, EC 2.1.1.148). Catalysed by thymidylate synthase (FAD): SpiGrapes_1238.
  5,10-Methylenetetrahydrofolate => 5-Methyltetrahydrofolate. 5-Methyltetrahydrofolate + NAD+ <=> 5,10-Methylenetetrahydrofolate + NADH + H+ (R07168, EC 1.5.1.54). Catalysed by methylenetetrahydrofolate reductase (NADH): SpiGrapes_1885.
  5,10-Methenyltetrahydrofolate => Folinic acid. Folinic acid <=> 5,10-Methenyltetrahydrofolate + H2O (R02300, EC 2.1.2.10). Catalysed by glycine cleavage system T protein (aminomethyltransferase): SpiGrapes_2940.
  Folinic acid => 5,10-Methenyltetrahydrofolate. ATP + Folinic acid + H+ <=> ADP + Orthophosphate + 5,10-Methenyltetrahydrofolate (R02301, EC 6.3.3.2). Catalysed by 5-formyltetrahydrofolate cyclo-ligase: SpiGrapes_2670.
  5,10-Methenyltetrahydrofolate => Tetrahydrofolate. 5'-Phosphoribosylglycinamide + 5,10-Methenyltetrahydrofolate + H2O <=> 5'-Phosphoribosyl-N-formylglycinamide + Tetrahydrofolate (R04326, EC 2.1.2.2). Catalysed by phosphoribosylglycinamide formyltransferase 1: SpiGrapes_2661.
  10-Formyltetrahydrofolate => Tetrahydrofolate. 10-Formyltetrahydrofolate + H2O <=> Formate + Tetrahydrofolate (R00944, EC 3.5.1.10). Catalysed by formyltetrahydrofolate deformylase: SpiGrapes_0778.
  10-Formyltetrahydrofolate <=> Tetrahydrofolate. 10-Formyltetrahydrofolate + 5'-Phosphoribosylglycinamide <=> Tetrahydrofolate + 5'-Phosphoribosyl-N-formylglycinamide (R04325, EC 2.1.2.2). Catalysed by phosphoribosylglycinamide formyltransferase 1: SpiGrapes_2661.
  10-Formyltetrahydrofolate <=> Tetrahydrofolate. 10-Formyltetrahydrofolate + 1-(5'-Phosphoribosyl)-5-amino-4-imidazolecarboxamide <=> Tetrahydrofolate + 1-(5'-Phosphoribosyl)-5-formamido-4-imidazolecarboxamide (R04560, EC 2.1.2.3). Catalysed by phosphoribosylaminoimidazolecarboxamide formyltransferase / IMP cyclohydrolase: SpiGrapes_2662.

## Other genes on the map
  SpiGrapes_2731: glycine cleavage system protein P [K00282; EC 1.4.4.2]
  SpiGrapes_2732: glycine cleavage system protein P [K00283; EC 1.4.4.2]
  SpiGrapes_2589: dihydrolipoamide dehydrogenase [K00382; EC 1.8.1.4]
  SpiGrapes_2730: glycine cleavage system H protein [K02437]

## Modules complete in this genome
  Glycine cleavage system (M00621)
